Pathway: Toll and Imd signaling pathway - Ctenopharyngodon idella (grass carp)
KEGG pathway cide04624
Organism: Ctenopharyngodon idella (grass carp) (Eukaryotes > Animals > Fishes > Cypriniformes)
Derived from the reference map by orthology, which does not show that the pathway is active here.
Class: Organismal Systems > Immune system

[Interactions and regulation (reference wiring, genes placed by orthology)]
  irak4 binds myd88 and irak1.
  irak1 activates nfkbiab/nfkbiaa by phosphorylation.
  nfkbiab/nfkbiaa binds rel.
  fbxw11a/fbxw11b activates nfkbiab/nfkbiaa by ubiquitination.
  duox activates Hydrogen peroxide.
  mapk12a group (mapk12a, mapk12b, mapk11, mapk14a, mapk13, mapk14b, zgc:171775) activates atf2 by phosphorylation.
  ube2d2 group (ube2d2, ube2d1a, ube2d4, ube2d1b, ube2d3, ube2d2l) binds ube2v2/ube2v1 and birc2.
  ube2v2/ube2v1 binds ube2na/ube2nb.
  birc2 binds ube2na/ube2nb.
  birc2 binds casp22 group (casp22, casp8, casp8l1, casp10, 127514777 [CASP8]) (ubiquitination).
  casp22 group binds fadd.
  map3k7 activates map2k7 by phosphorylation.
  map3k7 binds tab2.
  map2k7 activates mapk9 group (mapk9, mapk8b, mapk8a, 127503882 [JNK], 127524755 [JNK]) by phosphorylation.
  ikbkb activates nfkb1 by phosphorylation.
  faf1 inhibits nfkb1.

[Genes]
  fadd (127516809): FAS-associated death domain protein [K02373]
  nfkb1 (127525667): nuclear factor NF-kappa-B p105 subunit [K02580]
  fbxw11a (127494109): F-box and WD repeat domain-containing 11-A isoform X1 [K03362]
  fbxw11b (127520053): F-box and WD repeat domain-containing 11-B isoform X1 [K03362]
  casp22 (127513314): caspase 8 [K04398; EC 3.4.22.61]
  casp8 (127514005): caspase 8 [K04398; EC 3.4.22.61]
  127514777: caspase 8 [K04398; EC 3.4.22.61]
  casp8l1 (127514801): caspase 8 [K04398; EC 3.4.22.61]
  casp10 (127519169): caspase 8 [K04398; EC 3.4.22.61]
  tab2 (127502214): TAK1-binding protein 2 [K04404]
  map3k7 (127502775): mitogen-activated protein kinase kinase kinase 7 isoform X1 [K04427; EC 2.7.11.25]
  map3k4 (127525563): mitogen-activated protein kinase kinase kinase 4 isoform X1 [K04428; EC 2.7.11.25]
  map2k7 (127514659): dual specificity mitogen-activated protein kinase kinase 7 isoform X1 [K04431; EC 2.7.12.2]
  mapk9 (127503188): mitogen-activated protein kinase 9 [K04440; EC 2.7.11.24]
  127503882: mitogen-activated protein kinase 10 isoform X1 [K04440; EC 2.7.11.24]
  mapk8b (127523601): mitogen-activated protein kinase 8 isoform X1 [K04440; EC 2.7.11.24]
  127524755: mitogen-activated protein kinase 10-like isoform X1 [K04440; EC 2.7.11.24]
  mapk8a (127524923): mitogen-activated protein kinase 8 isoform X1 [K04440; EC 2.7.11.24]
  mapk12a (127499931): mitogen-activated protein kinase 12 isoform X1 [K04441; EC 2.7.11.24]
  zgc:171775 (127505446): LOW QUALITY PROTEIN: STKc_p38 domain-containing protein [K04441; EC 2.7.11.24]
  mapk12b (127510537): mitogen-activated protein kinase 12b isoform X1 [K04441; EC 2.7.11.24]
  mapk11 (127510539): mitogen-activated protein kinase 11 [K04441; EC 2.7.11.24]
  mapk14a (127517001): mitogen-activated protein kinase 14A isoform X1 [K04441; EC 2.7.11.24]
  mapk13 (127517204): mitogen-activated protein kinase 13 isoform X1 [K04441; EC 2.7.11.24]
  mapk14b (127522287): mitogen-activated protein kinase 14B isoform X1 [K04441; EC 2.7.11.24]
  jun (127502688): transcription factor AP-1 [K04448]
  june (127513691): junE proto-oncogene, AP-1 transcription factor subunit [K04448]
  atf2 (127519043): cyclic AMP-dependent transcription factor ATF-2 isoform X1 [K04450]
  myd88 (127506001): myeloid differentiation primary response protein MyD88 [K04729]
  irak1 (127517057): interleukin-1 receptor-associated kinase 1 isoform X1 [K04730; EC 2.7.11.1]
  irak4 (127507772): interleukin-1 receptor-associated kinase 4 isoform X1 [K04733; EC 2.7.11.1]
  nfkbiab (127498579): nuclear factor of kappa light polypeptide gene enhancer in B-cells inhibitor, alpha b [K04734]
  nfkbiaa (127502947): nuclear factor of kappa light polypeptide gene enhancer in B-cells inhibitor, alpha a [K04734]
  ube2d2 (127494693): ubiquitin-conjugating enzyme E2 D2 isoform X1 [K06689; EC 2.3.2.23]
  ube2d1a (127498749): ubiquitin-conjugating enzyme E2 D1a [K06689; EC 2.3.2.23]
  ube2d4 (127517116): ubiquitin-conjugating enzyme E2 D4 [K06689; EC 2.3.2.23]
  ube2d1b (127523526): ubiquitin-conjugating enzyme E2 D1b [K06689; EC 2.3.2.23]
  ube2d3 (127524748): ubiquitin-conjugating enzyme E2 D3 isoform X1 [K06689; EC 2.3.2.23]
  ube2d2l (127525668): ubiquitin-conjugating enzyme E2D 2 (UBC4/5 homolog, yeast), like isoform X1 [K06689; EC 2.3.2.23]
  ikbkb (127517699): inhibitor of nuclear factor kappa-B kinase subunit beta [K07209; EC 2.7.11.10]
  rel (127524856): proto-oncogene c-Rel [K09254]
  ank2a (127509872): ankyrin-2 [K09255]
  ube2na (127499637): ubiquitin-conjugating enzyme E2Na [K10580; EC 2.3.2.23]
  ube2nb (127510921): ubiquitin-conjugating enzyme E2Nb [K10580; EC 2.3.2.23]
  ube2v2 (127505745): ubiquitin-conjugating enzyme E2 variant 2 [K10704]
  ube2v1 (127522423): ubiquitin-conjugating enzyme E2 variant 1 [K10704]
  duox (127507635): dual oxidase [K13411; EC 1.6.3.1, 1.11.1.-]
  birc2 (127503263): baculoviral IAP repeat-containing protein 2 isoform X1 [K16060]
  faf1 (127518055): FAS-associated factor 1 [K20703]
